glycolysis I (from glucose 6-phosphate)

Organism: Saccharum spontaneum
Source: WildsugarcaneCyc enzyme list, placed on PMN pathways by enzyme name (computationally predicted pathway/genome database)

Identifier: GLYCOLYSIS
Synonyms: Embden-Meyerhof pathway; Embden-Meyerhof-Parnas pathway; EMP pathway; glycolysis (plastidic)
Pathway class: Glycolysis
Linked pathways: pyruvate -> pyruvate decarboxylation to acetyl CoA -> Amino Acid Biosynthesis; 3-phospho-D-glycerate -> L-serine biosynthesis I; β-D-fructofuranose 6-phosphate -> D-allose degradation -> D-mannose degradation -> D-sorbitol degradation II
Evidence in the reference record: experimental

Summary (from the reference record of this pathway):
General Information: The glycolysis pathway represented here is also known as the 'Embden-Meyerhof-Parnas pathway'. First identified in yeast cells and mammalian tissue, it is now also seen as the 'central' metabolic pathway in plants, and can be found, if at least in part, in all organisms. Glycolysis has evolved as a catabolic anaerobic pathway that fulfills two essential functions: i) it oxidizes hexoses to generate ATP, reductants and pyruvate, and ii) it is an amphibolic pathway (pathway that involves both catabolism and anabolism) because it can reversibly produce hexoses from various low-molecular weight molecules. The ultimate purpose of the pathway is to convert carbon in its reduced form in storage carbohydrates (e.g. glycogen, starch and simpler carbohydrates such as sucrose, D-glucose and D-galactose). In plants, glycolysis is the predominant pathway fueling respiration (see TCA cycle II (plants and fungi)) because, unlike animal mitochondria, plant mitochondria rarely respire fatty acids. In plants, this pathway occurs in two different subcellular locations: the cytosol and plastids, which are the sites of sucrose degradation III (sucrose invertase) and starch degradation I, respectively. Whereas the plastidic glycolysis pathway (this pathway) is identical to the conventional microbial glycolysis, the cytosolic pathway (see glycolysis IV (plant cytosol)) is slightly modified. These pathways can interact with one another though the action of highly selective transporters present in the inner plastid envelope. In chloroplasts in the dark, as well as in plastids of non-photosynthetic tissues, the primary function of glycolysis I (from glucose 6-phosphate) is the degradation of starch to generate carbon skeletons, reductants and ATP for anabolic pathways such as that of fatty acid biosynthesis initiation I via pyruvate decarboxylation to acetyl CoA. In the cytosol, the same products are generated from the degradation of sucrose via glycolysis IV (plant cytosol). In developing oil seeds, phosphoenoylpyruvate derived from glycolysis IV (plant cytosol) is transported from the cytosol to plastids, where it is further converted to pyruvate then acetyl-CoA to fuel fatty acid and oil biosynthesis[PMID 17892448, 17557808]. The pathway starts with β-D-glucose 6-phosphate, which is made available from a variety of sources (in the plant plastids, it results from starch degradation I). The first committed step of glycolysis is the reversible conversion of β-D-glucose 6-phosphate into β-D-fructofuranose 6-phosphate by an hexose phosphate isomerase, which changes the pyranose configuration of glucose into the furanose configuration of fructose. The second step is catalyzed by a phosphofructokinase in the presence of ATP; this step is irreversible (in the cytosol of plants, see sucrose degradation III (sucrose invertase), an alternative enzyme uses diphosphate instead of ATP). The third step is catalyzed by an aldolase which cleaves fructose 1,6-bisphosphate into interconvertable (they are keto-enol tautomers) two three-carbon fragments: D-glyceraldehyde 3-phosphate and dihydroxyacetone phosphate. The interconversion of these tautomers is facilitated by a triose phosphate isomerase. The following reaction, which adds one phosphate residue to D-glyceraldehyde 3-phosphate to form 1,3-bisphospho-D-glycerate, is freely reversible and requires NAD+ and phosphate. The next step releases one molecule of ATP during the conversion of 1,3-bisphospho-D-glycerate into 3-phospho-D-glycerate by a Mg2+-dependent glyceraldehyde-3-phosphate kinase. The next step requires little energy change and leads to the reversible transfer of a phosphate group from the 3- to the 2-hydroxyl group of glycerate, leading to the formation of 2-phospho-D-glycerate. The removal of a molecule of water by an enolase in the presence of Mg2+ converts 2-phospho-D-glycerate into phosphoenolpyruvate (PEP). The final step of glycolysis involves the ketolization of PEP to pyruvate by a pyruvate kinase, leading to the release of a molecule of ATP. Note on the sucrose-starch relationship: Sucrose and starch biosyntheses are compartmentalized. Sucrose is synthesized in the cytosol, whereas starch is produced in the plastids. The two metabolic route intersect however at the level of 3-phospho-D-glycerate, which can be translocated across the chloroplast membrane via a 3PGA/Pi translocator.

Steps:
1. an [HPr protein]-Nπ-phospho-L-histidine [in] + D-glucopyranose [out] => D-glucopyranose 6-phosphate [in] + an [HPr]-L-histidine [in] (EC 2.7.1.199; TRANS-RXN-157; location: inner membrane (sensu Gram-negative Bacteria))
   no enzyme is linked to this step in the database
2. α-D-glucose 6-phosphate <=> β-D-fructofuranose 6-phosphate (EC 5.3.1.9; PGLUCISOM-RXN)
   enzyme: glucose-6-phosphate isomerase, encoded by SSPON.01G0028910-1A, SSPON.01G0029210-1A, SSPON.01G0029210-1P, SSPON.01G0029210-2P, SSPON.02G0012610-1A, SSPON.01G0028910-2B, SSPON.02G0012610-1P, SSPON.02G0012610-2B, SSPON.04G0003740-1P, SSPON.02G0012610-3D
3. ATP + β-D-fructofuranose 6-phosphate => H+ + ADP + β-D-fructofuranose 1,6-bisphosphate (EC 2.7.1.11; 6PFRUCTPHOS-RXN)
   enzyme: 6-phosphofructokinase, encoded by SSPON.03G0006480-1A, SSPON.03G0006890-1A, SSPON.01G0030410-1A, SSPON.03G0022800-1A, SSPON.03G0018290-4D, SSPON.01G0003720-2B, SSPON.03G0006890-2B, SSPON.02G0014680-1A, SSPON.03G0006890-1P, SSPON.05G0009380-2B, SSPON.07G0011320-1A, SSPON.01G0017650-2B, SSPON.03G0022800-1P, SSPON.03G0022800-2B, SSPON.05G0031970-1C, SSPON.03G0006890-2P, SSPON.05G0032520-1C, SSPON.01G0030410-2B, SSPON.01G0003720-3C, SSPON.03G0006480-2C, SSPON.07G0011320-1T, SSPON.07G0011320-2C, SSPON.05G0009380-4D, SSPON.02G0037200-1B, SSPON.02G0014680-2B, SSPON.03G0006890-3P, SSPON.07G0011320-2T, SSPON.07G0011320-3D, SSPON.03G0018290-3C, SSPON.03G0022800-3C, SSPON.08G0014830-1A, SSPON.03G0006890-3D, SSPON.02G0037200-2C, SSPON.02G0014680-3C, SSPON.08G0014830-2B, SSPON.01G0003720-1A, SSPON.02G0014680-1P, SSPON.08G0014830-3D, SSPON.02G0014680-4D, SSPON.01G0017650-1A
4. β-D-fructofuranose 1,6-bisphosphate <=> glycerone phosphate + D-glyceraldehyde 3-phosphate (EC 4.1.2.13; F16ALDOLASE-RXN)
   enzyme: fructose-bisphosphate aldolase, encoded by SSPON.04G0012290-3C, SSPON.03G0000790-1A, SSPON.04G0012290-4D, SSPON.03G0018970-1A, SSPON.03G0029670-1B, SSPON.05G0018310-1A, SSPON.05G0018310-1P, SSPON.07G0019260-1A, SSPON.03G0000790-2C, SSPON.05G0018310-3C, SSPON.05G0018310-2B, SSPON.07G0019260-2C, SSPON.03G0018970-2C, SSPON.07G0019260-3D, SSPON.03G0000790-3D, SSPON.08G0006070-1A, SSPON.08G0010410-1A, SSPON.08G0006060-2B, SSPON.03G0018970-3D, SSPON.08G0006060-3C, SSPON.08G0006070-2D, SSPON.04G0012290-1A, SSPON.04G0012300-1A, SSPON.04G0012290-1T, SSPON.04G0012290-2B
5. glycerone phosphate <=> D-glyceraldehyde 3-phosphate (EC 5.3.1.1; TRIOSEPISOMERIZATION-RXN)
   enzyme: triose-phosphate isomerase, encoded by SSPON.03G0002980-1A, SSPON.03G0020430-1A, SSPON.02G0009220-1A, SSPON.03G0020430-2B, SSPON.02G0009220-2B, SSPON.02G0037250-1B, SSPON.03G0020430-3C, SSPON.02G0009220-3C, SSPON.03G0020430-4D, SSPON.02G0009220-4D
6. D-glyceraldehyde 3-phosphate + phosphate + NAD+ <=> H+ + 3-phospho-D-glyceroyl phosphate + NADH (EC 1.2.1.12; GAPOXNPHOSPHN-RXN)
   enzyme: glyceraldehyde-3-phosphate dehydrogenase, encoded by SSPON.04G0008860-3C, SSPON.04G0017360-3C, SSPON.04G0034780-1C, SSPON.04G0008860-4D, SSPON.01G0001790-1P, SSPON.01G0001790-3D, SSPON.04G0017360-4D, SSPON.01G0001790-2B, SSPON.06G0012300-4D, SSPON.07G0015240-1A, SSPON.05G0032580-1C, SSPON.05G0001600-2D, SSPON.05G0001600-2P, SSPON.07G0015240-2B, SSPON.05G0032580-2D, SSPON.07G0015240-3C, SSPON.06G0012300-1A, SSPON.08G0001560-1A, SSPON.06G0012300-2B, SSPON.08G0001560-2B, SSPON.06G0012300-3C, SSPON.01G0001790-1A, SSPON.08G0001560-3C, SSPON.04G0017360-1P, SSPON.08G0025750-1C, SSPON.08G0001560-4D, SSPON.04G0008860-1A, SSPON.04G0017360-1A, SSPON.04G0008860-2B, SSPON.04G0017360-2B
   follows step 4
7. 3-phospho-D-glyceroyl phosphate + ADP <=> 3-phospho-D-glycerate + ATP (EC 2.7.2.3; PHOSGLYPHOS-RXN)
   enzyme: phosphoglycerate kinase, encoded by SSPON.04G0017410-3C, SSPON.01G0018720-3C, SSPON.03G0004290-1A, SSPON.03G0021980-1A, SSPON.05G0006600-1A, SSPON.03G0004290-1P, SSPON.01G0018720-2B, SSPON.03G0004290-2B, SSPON.03G0004290-2P, SSPON.03G0004290-3C, SSPON.05G0006600-2D, SSPON.02G0036240-1B, SSPON.03G0004290-4D, SSPON.04G0017410-1P, SSPON.08G0004100-1A, SSPON.08G0004160-1A, SSPON.08G0004160-1P, SSPON.04G0017410-2P, SSPON.04G0017410-3P, SSPON.08G0004160-2C, SSPON.04G0017410-4P, SSPON.04G0017410-1A, SSPON.04G0017410-2B, SSPON.01G0018720-1A
8. 3-phospho-D-glycerate <=> 2-phospho-D-glycerate (EC 5.4.2.11; RXN-15513)
   enzyme: phosphoglycerate mutase, encoded by SSPON.04G0003250-1P, SSPON.04G0003250-4D, SSPON.05G0014330-1A, SSPON.05G0014330-2B, SSPON.07G0013560-1A, SSPON.05G0014330-3C, SSPON.07G0013560-3C, SSPON.06G0014610-1A, SSPON.08G0011320-1A, SSPON.06G0014610-1T, SSPON.06G0014610-2B, SSPON.08G0011320-2B, SSPON.08G0011320-3C, SSPON.04G0003250-1A, SSPON.04G0003250-1T, SSPON.08G0011320-4D, SSPON.04G0003250-3C
9. 2-phospho-D-glycerate <=> phosphoenolpyruvate + H2O (EC 4.2.1.11; 2PGADEHYDRAT-RXN)
   enzyme: enolase, encoded by SSPON.01G0007890-2B, SSPON.02G0015690-1A, SSPON.01G0007890-3C, SSPON.07G0033790-1C, SSPON.02G0015690-2B, SSPON.07G0033790-2D, SSPON.08G0016040-1A, SSPON.02G0015690-3C, SSPON.08G0016040-2B, SSPON.01G0007890-1A, SSPON.08G0016040-3D, SSPON.02G0015690-4D
10. H+ + phosphoenolpyruvate + ADP => pyruvate + ATP (EC 2.7.1.40; PEPDEPHOS-RXN)
   enzyme: pyruvate kinase, encoded by SSPON.01G0015040-2C, SSPON.01G0025230-1A, SSPON.03G0009790-1A, SSPON.03G0009820-1A, SSPON.01G0008700-3D, SSPON.03G0016650-1A, SSPON.03G0016650-1P, SSPON.05G0000820-1A, SSPON.05G0000820-1P, SSPON.01G0015040-1T, SSPON.01G0015040-3D, SSPON.01G0048960-3D, SSPON.01G0008700-2B, SSPON.05G0016160-1A, SSPON.03G0009790-2B, SSPON.05G0019670-1A, SSPON.05G0000820-2B, SSPON.05G0000820-2P, SSPON.03G0016650-2B, SSPON.01G0041400-1B, SSPON.05G0016160-2B, SSPON.05G0019670-1P, SSPON.05G0016170-3C, SSPON.05G0000820-3D, SSPON.01G0048960-1B, SSPON.05G0036690-1C, SSPON.05G0019670-2B, SSPON.05G0016170-4D, SSPON.05G0019670-3C, SSPON.05G0019670-4D, SSPON.05G0036690-2D, SSPON.03G0016650-3C, SSPON.01G0048960-1P, SSPON.05G0019670-2P, SSPON.07G0038080-1D, SSPON.07G0038090-1D, SSPON.02G0043670-1B, SSPON.03G0045560-1D, SSPON.03G0016650-4D, SSPON.01G0048960-2C, SSPON.01G0008700-1A, SSPON.01G0015040-1A, SSPON.01G0048960-2P

Alternative and reverse reactions (not steps of the forward route):
- reverse (gluconeogenic) reaction: β-D-fructofuranose 1,6-bisphosphate + H2O => β-D-fructofuranose 6-phosphate + phosphate (EC 3.1.3.11; F16BDEPHOS-RXN; location: periplasm (sensu Gram-negative Bacteria), cytosol)
   enzyme: fructose-1,6-bisphosphatase, encoded by SSPON.01G0051520-2D, SSPON.07G0007070-1P, SSPON.07G0007070-1A, SSPON.07G0007070-2P, SSPON.07G0007070-2B, SSPON.07G0007070-3C, SSPON.07G0007070-3P, SSPON.01G0051520-1C, SSPON.08G0003970-1A, SSPON.08G0003970-1P, SSPON.07G0007070-4D, SSPON.07G0007070-4P, SSPON.08G0003970-2B, SSPON.08G0003970-3C
- reverse (gluconeogenic) reaction: H2O + pyruvate + ATP <=> 2 H+ + phosphate + phosphoenolpyruvate + AMP (EC 2.7.9.2; PEPSYNTH-RXN)
   no enzyme is linked to this step in the database
- alternative to step 8: 3-phospho-D-glycerate <=> 2-phospho-D-glycerate (EC 5.4.2.12; 3PGAREARR-RXN)
   enzyme: 2,3-bisphosphoglycerate-independent phosphoglycerate mutase, encoded by SSPON.02G0028050-1T, SSPON.02G0028050-3D, SSPON.01G0008890-1P, SSPON.01G0008890-3D, SSPON.01G0008890-2B, SSPON.03G0029970-1B, SSPON.02G0028050-1A, SSPON.03G0029970-1P, SSPON.03G0029970-2C, SSPON.02G0028050-2B, SSPON.04G0002190-1P, SSPON.01G0008890-1A

Genes (237): SSPON.01G0051520-2D, SSPON.07G0007070-1P, SSPON.07G0007070-1A, SSPON.07G0007070-2P, SSPON.07G0007070-2B, SSPON.07G0007070-3C, SSPON.07G0007070-3P, SSPON.01G0051520-1C, SSPON.08G0003970-1A, SSPON.08G0003970-1P, SSPON.07G0007070-4D, SSPON.07G0007070-4P, SSPON.08G0003970-2B, SSPON.08G0003970-3C, SSPON.01G0028910-1A, SSPON.01G0029210-1A, SSPON.01G0029210-1P, SSPON.01G0029210-2P, SSPON.02G0012610-1A, SSPON.01G0028910-2B, SSPON.02G0012610-1P, SSPON.02G0012610-2B, SSPON.04G0003740-1P, SSPON.02G0012610-3D, SSPON.03G0006480-1A, SSPON.03G0006890-1A, SSPON.01G0030410-1A, SSPON.03G0022800-1A, SSPON.03G0018290-4D, SSPON.01G0003720-2B, SSPON.03G0006890-2B, SSPON.02G0014680-1A, SSPON.03G0006890-1P, SSPON.05G0009380-2B, SSPON.07G0011320-1A, SSPON.01G0017650-2B, SSPON.03G0022800-1P, SSPON.03G0022800-2B, SSPON.05G0031970-1C, SSPON.03G0006890-2P, SSPON.05G0032520-1C, SSPON.01G0030410-2B, SSPON.01G0003720-3C, SSPON.03G0006480-2C, SSPON.07G0011320-1T, SSPON.07G0011320-2C, SSPON.05G0009380-4D, SSPON.02G0037200-1B, SSPON.02G0014680-2B, SSPON.03G0006890-3P, SSPON.07G0011320-2T, SSPON.07G0011320-3D, SSPON.03G0018290-3C, SSPON.03G0022800-3C, SSPON.08G0014830-1A, SSPON.03G0006890-3D, SSPON.02G0037200-2C, SSPON.02G0014680-3C, SSPON.08G0014830-2B, SSPON.01G0003720-1A, SSPON.02G0014680-1P, SSPON.08G0014830-3D, SSPON.02G0014680-4D, SSPON.01G0017650-1A, SSPON.04G0012290-3C, SSPON.03G0000790-1A, SSPON.04G0012290-4D, SSPON.03G0018970-1A, SSPON.03G0029670-1B, SSPON.05G0018310-1A, SSPON.05G0018310-1P, SSPON.07G0019260-1A, SSPON.03G0000790-2C, SSPON.05G0018310-3C, SSPON.05G0018310-2B, SSPON.07G0019260-2C, SSPON.03G0018970-2C, SSPON.07G0019260-3D, SSPON.03G0000790-3D, SSPON.08G0006070-1A, SSPON.08G0010410-1A, SSPON.08G0006060-2B, SSPON.03G0018970-3D, SSPON.08G0006060-3C, SSPON.08G0006070-2D, SSPON.04G0012290-1A, SSPON.04G0012300-1A, SSPON.04G0012290-1T, SSPON.04G0012290-2B, SSPON.03G0002980-1A, SSPON.03G0020430-1A, SSPON.02G0009220-1A, SSPON.03G0020430-2B, SSPON.02G0009220-2B, SSPON.02G0037250-1B, SSPON.03G0020430-3C, SSPON.02G0009220-3C, SSPON.03G0020430-4D, SSPON.02G0009220-4D, SSPON.04G0008860-3C, SSPON.04G0017360-3C, SSPON.04G0034780-1C, SSPON.04G0008860-4D, SSPON.01G0001790-1P, SSPON.01G0001790-3D, SSPON.04G0017360-4D, SSPON.01G0001790-2B, SSPON.06G0012300-4D, SSPON.07G0015240-1A, SSPON.05G0032580-1C, SSPON.05G0001600-2D, SSPON.05G0001600-2P, SSPON.07G0015240-2B, SSPON.05G0032580-2D, SSPON.07G0015240-3C, SSPON.06G0012300-1A, SSPON.08G0001560-1A, SSPON.06G0012300-2B, SSPON.08G0001560-2B, SSPON.06G0012300-3C, SSPON.01G0001790-1A, SSPON.08G0001560-3C, SSPON.04G0017360-1P, SSPON.08G0025750-1C, SSPON.08G0001560-4D, SSPON.04G0008860-1A, SSPON.04G0017360-1A, SSPON.04G0008860-2B, SSPON.04G0017360-2B, SSPON.04G0017410-3C, SSPON.01G0018720-3C, SSPON.03G0004290-1A, SSPON.03G0021980-1A, SSPON.05G0006600-1A, SSPON.03G0004290-1P, SSPON.01G0018720-2B, SSPON.03G0004290-2B, SSPON.03G0004290-2P, SSPON.03G0004290-3C, SSPON.05G0006600-2D, SSPON.02G0036240-1B, SSPON.03G0004290-4D, SSPON.04G0017410-1P, SSPON.08G0004100-1A, SSPON.08G0004160-1A, SSPON.08G0004160-1P, SSPON.04G0017410-2P, SSPON.04G0017410-3P, SSPON.08G0004160-2C, SSPON.04G0017410-4P, SSPON.04G0017410-1A, SSPON.04G0017410-2B, SSPON.01G0018720-1A, SSPON.04G0003250-1P, SSPON.04G0003250-4D, SSPON.05G0014330-1A, SSPON.05G0014330-2B, SSPON.07G0013560-1A, SSPON.05G0014330-3C, SSPON.07G0013560-3C, SSPON.06G0014610-1A, SSPON.08G0011320-1A, SSPON.06G0014610-1T, SSPON.06G0014610-2B, SSPON.08G0011320-2B, SSPON.08G0011320-3C, SSPON.04G0003250-1A, SSPON.04G0003250-1T, SSPON.08G0011320-4D, SSPON.04G0003250-3C, SSPON.02G0028050-1T, SSPON.02G0028050-3D, SSPON.01G0008890-1P, SSPON.01G0008890-3D, SSPON.01G0008890-2B, SSPON.03G0029970-1B, SSPON.02G0028050-1A, SSPON.03G0029970-1P, SSPON.03G0029970-2C, SSPON.02G0028050-2B, SSPON.04G0002190-1P, SSPON.01G0008890-1A, SSPON.01G0007890-2B, SSPON.02G0015690-1A, SSPON.01G0007890-3C, SSPON.07G0033790-1C, SSPON.02G0015690-2B, SSPON.07G0033790-2D, SSPON.08G0016040-1A, SSPON.02G0015690-3C, SSPON.08G0016040-2B, SSPON.01G0007890-1A, SSPON.08G0016040-3D, SSPON.02G0015690-4D, SSPON.01G0015040-2C, SSPON.01G0025230-1A, SSPON.03G0009790-1A, SSPON.03G0009820-1A, SSPON.01G0008700-3D, SSPON.03G0016650-1A, SSPON.03G0016650-1P, SSPON.05G0000820-1A, SSPON.05G0000820-1P, SSPON.01G0015040-1T, SSPON.01G0015040-3D, SSPON.01G0048960-3D, SSPON.01G0008700-2B, SSPON.05G0016160-1A, SSPON.03G0009790-2B, SSPON.05G0019670-1A, SSPON.05G0000820-2B, SSPON.05G0000820-2P, SSPON.03G0016650-2B, SSPON.01G0041400-1B, SSPON.05G0016160-2B, SSPON.05G0019670-1P, SSPON.05G0016170-3C, SSPON.05G0000820-3D, SSPON.01G0048960-1B, SSPON.05G0036690-1C, SSPON.05G0019670-2B, SSPON.05G0016170-4D, SSPON.05G0019670-3C, SSPON.05G0019670-4D, SSPON.05G0036690-2D, SSPON.03G0016650-3C, SSPON.01G0048960-1P, SSPON.05G0019670-2P, SSPON.07G0038080-1D, SSPON.07G0038090-1D, SSPON.02G0043670-1B, SSPON.03G0045560-1D, SSPON.03G0016650-4D, SSPON.01G0048960-2C, SSPON.01G0008700-1A, SSPON.01G0015040-1A, SSPON.01G0048960-2P
